Pantothenate and CoA biosynthesis - Chthonomonas calidirosea
KEGG pathway ccz00770
Organism: Chthonomonas calidirosea (Prokaryotes > Bacteria > Armatimonadota > Chthonomonas)
The steps and any description are KEGG's general ones. This genome's genes are matched to them by orthology.
Class: Metabolism > Metabolism of cofactors and vitamins

Coenzyme A biosynthesis, pantothenate => CoA (module M00120, complete in this genome)
1) Pantothenate => D-4'-Phosphopantothenate. ATP + Pantothenate <=> ADP + D-4'-Phosphopantothenate (R03018, EC 2.7.1.33). Catalysed by type III pantothenate kinase: CCALI_00680.
2) D-4'-Phosphopantothenate => (R)-4'-Phosphopantothenoyl-L-cysteine. CTP + D-4'-Phosphopantothenate + L-Cysteine <=> CMP + Diphosphate + (R)-4'-Phosphopantothenoyl-L-cysteine (R04231, EC 6.3.2.5). Catalysed by phosphopantothenoylcysteine decarboxylase / phosphopantothenate---cysteine ligase: CCALI_01794.
3) (R)-4'-Phosphopantothenoyl-L-cysteine => Pantetheine 4'-phosphate. (R)-4'-Phosphopantothenoyl-L-cysteine <=> Pantetheine 4'-phosphate + CO2 (R03269, EC 4.1.1.36). Catalysed by phosphopantothenoylcysteine decarboxylase / phosphopantothenate---cysteine ligase: CCALI_01794.
4) Pantetheine 4'-phosphate <=> Dephospho-CoA. ATP + Pantetheine 4'-phosphate <=> Diphosphate + Dephospho-CoA (R03035, EC 2.7.7.3). Catalysed by pantetheine-phosphate adenylyltransferase: CCALI_00245.
5) Dephospho-CoA => CoA. ATP + Dephospho-CoA <=> ADP + CoA (R00130, EC 2.7.1.24). Catalysed by dephospho-CoA kinase: CCALI_02607.

Pantothenate biosynthesis, valine/L-aspartate => pantothenate (module M00119, partly present)
1) L-Valine <=> 3-Methyl-2-oxobutanoic acid. L-Valine + 2-Oxoglutarate <=> 3-Methyl-2-oxobutanoic acid + L-Glutamate (R01214, EC 2.6.1.42). Catalysed by branched-chain amino acid aminotransferase: CCALI_02667.
2) 3-Methyl-2-oxobutanoic acid => 2-Dehydropantoate. 5,10-Methylenetetrahydrofolate + 3-Methyl-2-oxobutanoic acid + H2O <=> Tetrahydrofolate + 2-Dehydropantoate (R01226, EC 2.1.2.11). Catalysed by 3-methyl-2-oxobutanoate hydroxymethyltransferase: CCALI_02262.
3) 2-Dehydropantoate <=> (R)-Pantoate. Reaction R02472. No gene is listed for this step.
4) New starting compound: L-Aspartate => beta-Alanine. L-Aspartate <=> beta-Alanine + CO2 (R00489, EC 4.1.1.11). Catalysed by aspartate 1-decarboxylase: CCALI_02692.
5) (R)-Pantoate + beta-Alanine => Pantothenate. ATP + (R)-Pantoate + beta-Alanine <=> AMP + Diphosphate + Pantothenate (R02473, EC 6.3.2.1). Catalysed by pantoate--beta-alanine ligase: CCALI_02263.

Further reactions
Pyruvate => (S)-2-Acetolactate. (S)-2-Acetolactate + CO2 <=> 2 Pyruvate (R00226, EC 2.2.1.6). Catalysed by acetolactate synthase I/II/III large subunit: CCALI_02922; acetolactate synthase I/III small subunit: CCALI_02924.
(S)-2-Acetolactate => (R)-2,3-Dihydroxy-3-methylbutanoate. (R)-2,3-Dihydroxy-3-methylbutanoate + NADP+ <=> (S)-2-Acetolactate + NADPH + H+ (R04439, EC 1.1.1.86). Catalysed by ketol-acid reductoisomerase: CCALI_02927.
(R)-2,3-Dihydroxy-3-methylbutanoate => 3-Methyl-2-oxobutanoic acid. (R)-2,3-Dihydroxy-3-methylbutanoate <=> 3-Methyl-2-oxobutanoic acid + H2O (R04441, EC 4.2.1.9). Catalysed by dihydroxy-acid dehydratase: CCALI_02849.
Pantetheine => Pantetheine 4'-phosphate. ATP + Pantetheine <=> ADP + Pantetheine 4'-phosphate (R02971, EC 2.7.1.33). Catalysed by type III pantothenate kinase: CCALI_00680.
N-((R)-Pantothenoyl)-L-cysteine => (R)-4'-Phosphopantothenoyl-L-cysteine. ATP + N-((R)-Pantothenoyl)-L-cysteine <=> ADP + (R)-4'-Phosphopantothenoyl-L-cysteine (R04391, EC 2.7.1.33). Catalysed by type III pantothenate kinase: CCALI_00680.

Modules complete in this genome
Valine/isoleucine biosynthesis, pyruvate => valine / 2-oxobutanoate => isoleucine (M00019)
Coenzyme A biosynthesis, pantothenate => CoA (M00120)
